Adherens junction - Gymnodraco acuticeps
KEGG pathway gacu04520
Organism: Gymnodraco acuticeps (Eukaryotes > Animals > Fishes > other Teleostei)
Derived from the reference map by orthology, which does not show that the pathway is active here.
Class: Cellular Processes > Cellular community - eukaryotes

Cell-cell adherens junctions (AJs), the most common type of intercellular adhesions, are important for maintaining tissue architecture and cell polarity and can limit cell movement and proliferation. At AJs, E-cadherin serves as an essential cell adhesion molecules (CAMs). The cytoplasmic tail binds beta-catenin, which in turn binds alpha-catenin. Alpha-catenin is associated with F-actin bundles directly and indirectly. The integrity of the cadherin-catenin complex is negatively regulated by phosphorylation of beta-catenin by receptor tyrosine kinases (RTKs) and cytoplasmic tyrosine kinases (Fer, Fyn, Yes, and Src), which leads to dissociation of the cadherin-catenin complex. Integrity of this complex is positively regulated by beta -catenin phosphorylation by casein kinase II, and dephosphorylation by protein tyrosine phosphatases. Changes in the phosphorylation state of beta-catenin affect cell-cell adhesion, cell migration and the level of signaling beta-catenin. Wnt signaling acts as a positive regulator of beta-catenin by inhibiting beta-catenin degradation, which stabilizes beta-catenin, and causes its accumulation. Cadherin may acts as a negative regulator of signaling beta-catenin as it binds beta-catenin at the cell surface and thereby sequesters it from the nucleus. Nectins also function as CAMs at AJs, but are more highly concentrated at AJs than E-cadherin. Nectins transduce signals through Cdc42 and Rac, which reorganize the actin cytoskeleton, regulate the formation of AJs, and strengthen cell-cell adhesion.

[Interactions and regulation (reference wiring, genes placed by orthology)]
nectin1a group (nectin1a, nectin1b, nectin3b, nectin3a, nectin4b, nectin4a, si:ch211-214p13.3, 117549611 [NECTIN2]) binds nectin1a group.
nectin1a group activates pard3aa/117560643 [PARD3].
nectin1a group acts indirectly on src/117539537 [SRC].
src/117539537 [SRC] activates farp2 by phosphorylation.
src/117539537 [SRC] acts indirectly on rac1a group (rac1a, rac1b, rac3b, 117542525 [RAC2]).
farp2 activates cdc42l group (cdc42l, 117542978 [CDC42], 117545363 [CDC42], 117559500 [CDC42]).
cdc42l group activates 117535980 [WASL]/si:dkey-197j19.6/117562791 [WASL], wasb and iqgap1.
cdc42l group acts indirectly on rac1a group.
117535980 [WASL]/si:dkey-197j19.6/117562791 [WASL] activates actb1 group (actb1, 117534596 [ACTB_G1], 117534604 [ACTB_G1], 117534613 [ACTB_G1], 117534622 [ACTB_G1], 117535013 [ACTB_G1]).
actb1 group binds actn1/actn4, 117536769 [VCL]/117543268 [VCL], tjp1b/tjp1a and ctnna2/ctnna1.
actn1/actn4 binds lmo7a/117547470 [LMO7] and ssx2ipa/117555180 [SSX2IP]/si:ch211-286b5.4.
lmo7a/117547470 [LMO7] binds 117532975 [AF6].
117532975 [AF6] binds nectin1a group.
117532975 [AF6] activates actb1 group.
ssx2ipa/117555180 [SSX2IP]/si:ch211-286b5.4 binds 117532975 [AF6].
ctnna2/ctnna1 binds actn1/actn4, 117536769 [VCL]/117543268 [VCL] and ctnnb1/117562919 [CTNNB1].
117536769 [VCL]/117543268 [VCL] binds 117552280 [SORBS1].
117552280 [SORBS1] binds 117532975 [AF6].
wasb activates actb1 group.
iqgap1 activates actb1 group.
rac1a group activates iqgap1 and the complex of wasf2 group (wasf2, wasf1, wasf3b, 117536590 [WASF3], 117541521 [WASF3]) + baiap2b/zgc:158689/117548550 [BAIAP2].
The complex of wasf2 group + baiap2b/zgc:158689/117548550 [BAIAP2] activates actb1 group.
ctnnd1/117555707 [CTNND1] activates rac1b group (rac1a, rac1b, cdc42l, rac3b, 117542978 [CDC42], 117545363 [CDC42], 117559500 [CDC42], 117542525 [RAC2]).
rac1b group inhibits iqgap1.
acp1 activates ctnnb1/117562919 [CTNNB1] by dephosphorylation.
117541869 [PTPRM] activates ctnnb1/117562919 [CTNNB1] and ctnnd1/117555707 [CTNND1] by dephosphorylation.
117545777 [CDH1]/117550721 [CDH1]/117550746 [CDH1] binds 117545777 [CDH1]/117550721 [CDH1]/117550746 [CDH1] and ctnnb1/117562919 [CTNNB1].
csnk2a2b group (csnk2a2b, csnk2b, 117533638 [CSNK2A], 117535610 [CSNK2A], 117554015 [CSNK2A], 117553928 [CSNK2B]) activates ctnnb1/117562919 [CTNNB1] by phosphorylation.
rhoab group (rhoab, 117542099 [RHOA], 117545976 [RHOA], 117547686 [RHOA], 117551071 [RHOA]) activates actb1 group.
ptprfa/117541926 [PTPRF] activates ctnnb1/117562919 [CTNNB1] by dephosphorylation.
117535024 [PTPN1] activates ctnnb1/117562919 [CTNNB1] by dephosphorylation.
ptpn6 activates ctnnd1/117555707 [CTNND1] by dephosphorylation.
ctnnd1/117555707 [CTNND1] inhibits rhoab group.
tcf7 group (tcf7, tcf7l1b, tcf7l2, 117556347 [TCF7L1]) binds ctnnb1/117562919 [CTNNB1].
igf1ra/117541527 [IGF1R] inhibits ctnnb1/117562919 [CTNNB1] by phosphorylation.
ctnnb1/117562919 [CTNNB1] activates ctnnb1/117562919 [CTNNB1].
117545777 [CDH1]/117550721 [CDH1]/117550746 [CDH1] dissociates from 117545777 [CDH1]/117550721 [CDH1]/117550746 [CDH1] and ctnnb1/117562919 [CTNNB1].
iqgap1 inhibits ctnnb1/117562919 [CTNNB1].
src/117539537 [SRC] inhibits ctnnb1/117562919 [CTNNB1] by phosphorylation.
yes1/117544800 [YES1] inhibits ctnnd1/117555707 [CTNND1] by phosphorylation.
yes1/117544800 [YES1] activates fyna/117557151 [FYN] by phosphorylation.
fyna/117557151 [FYN] inhibits ctnnb1/117562919 [CTNNB1] and ctnnd1/117555707 [CTNND1] by phosphorylation.
ctnna2/ctnna1 dissociates from ctnnb1/117562919 [CTNNB1] and actb1 group.
ctnna2/ctnna1 binds tjp1b/tjp1a and 117532975 [AF6].
actb1 group binds 117532975 [AF6].
cdh5 binds cdh5.
cdh5 binds ctnnb1/117562919 [CTNNB1].
ctnnb1/117562919 [CTNNB1] binds ccm2.
ccm2 binds 117540526 [PDCD10]/117551629 [PDCD10] and smurf1/117538005 [SMURF]/117563185 [SMURF].
smurf1/117538005 [SMURF]/117563185 [SMURF] inhibits rhoab group by ubiquitination.
rhoab group activates rock1/rock2a/117556533 [ROCK2].
rock1/rock2a/117556533 [ROCK2] activates myl2b group (myl2b, myl2a, myl7, myl9b, myl12.2, myl12.1, mylpfb, mylpfa) by phosphorylation.
met inhibits ctnnd1/117555707 [CTNND1] and ctnnb1/117562919 [CTNNB1] by phosphorylation.
egfra/erbb2 inhibits ctnnd1/117555707 [CTNND1] and ctnnb1/117562919 [CTNNB1] by phosphorylation.
egfra/erbb2 acts indirectly on mapk3/mapk1.
mapk3/mapk1 acts indirectly on snai2.
fgfr1a/117533212 [FGFR1] acts indirectly on snai1b/snai1a.
117542627 [TGFBR2]/117553895 [TGFBR2] acts indirectly on snai1b/snai1a and the complex of smad4a group (smad4a, 117534919 [SMAD4], si:dkey-222b8.1, 117558648 [SMAD4]) + smad3b/smad3a.
heg1 binds krit1.
krit1 binds ccm2 and 117534181 [RAP1A].
117534181 [RAP1A] binds the complex of rasip1 + radil2a/radil2b/radil.
arhgap29a/117542140 [ARHGAP29] binds rasip1.
arhgap29a/117542140 [ARHGAP29] inhibits rhoab group.
rasip1 binds the complex of rasip1 + radil2a/radil2b/radil.
map3k7/117536277 [MAP3K7] activates nlk1/nlk2 by phosphorylation.

[Genes]
117532975: afadin [K05702]
117533212: fibroblast growth factor receptor 1 [K04362; EC 2.7.10.1]
myl9b (117533412): myosin regulatory light polypeptide 9b [K12755]
zgc:158689 (117533444): brain-specific angiogenesis inhibitor 1-associated protein 2 [K05627]
117533638: casein kinase II subunit alpha [K03097; EC 2.7.11.1]
iqgap1 (117533641): ras GTPase-activating-like protein IQGAP1 isoform X1 [K16848]
actn1 (117533773): alpha-actinin-1 [K05699]
acp1 (117533829): low molecular weight phosphotyrosine protein phosphatase isoform X1 [K14394; EC 3.1.3.2, 3.1.3.48]
117534181: Ras-related protein Rap-1A [K04353]
ep300b (117534559): LOW QUALITY PROTEIN: histone acetyltransferase p300 [K04498; EC 2.3.1.48]
117534596: actin, cytoplasmic 1-like [K05692]
117534604: actin, cytoplasmic 1 [K05692]
117534613: actin, cytoplasmic 1-like [K05692]
117534622: actin, cytoplasmic 1-like [K05692]
smurf1 (117534632): E3 ubiquitin-protein ligase SMURF1 isoform X1 [K04678; EC 2.3.2.26]
117534919: mothers against decapentaplegic homolog 4 [K04501]
117535013: actin beta/gamma 1 [K05692]
117535024: tyrosine-protein phosphatase non-receptor type 1-like [K05696; EC 3.1.3.48]
117535610: casein kinase II subunit alpha [K03097; EC 2.7.11.1]
si:ch211-214p13.3 (117535797): poliovirus receptor homolog [K06081]
117535980: LOW QUALITY PROTEIN: neural Wiskott-Aldrich syndrome protein-like [K23612]
ep300a (117536236): LOW QUALITY PROTEIN: histone acetyltransferase p300 [K04498; EC 2.3.1.48]
117536277: mitogen-activated protein kinase kinase kinase 7 [K04427; EC 2.7.11.25]
nectin1a (117536517): nectin cell adhesion molecule 1a isoform X1 [K06081]
117536590: WAS protein family, member 3 [K06083]
117536769: vinculin-like isoform X1 [K05700]
src (117537386): proto-oncogene tyrosine-protein kinase Src isoform X1 [K05704; EC 2.7.10.2]
wasf1 (117537513): LOW QUALITY PROTEIN: wiskott-Aldrich syndrome protein family member 1 [K05753]
rac3b (117537676): ras-related C3 botulinum toxin substrate 3b [K07861]
117538005: E3 ubiquitin-protein ligase SMURF2-like isoform X1 [K04678; EC 2.3.2.26]
smad4a (117538269): mothers against decapentaplegic homolog 4a [K04501]
heg1 (117538411): protein HEG isoform X1 [K24472]
nectin3b (117538488): nectin-3-like protein isoform X1 [K06592]
map3k7 (117538648): mitogen-activated protein kinase kinase kinase 7 isoform X1 [K04427; EC 2.7.11.25]
met (117538696): hepatocyte growth factor receptor [K05099; EC 2.7.10.1]
tjp1b (117538858): LOW QUALITY PROTEIN: tight junction protein ZO-1 [K05701]
smad3b (117538911): mothers against decapentaplegic homolog 3b [K23605]
myl2b (117539054): myosin, light chain 2b, regulatory, cardiac, slow [K10351]
117539537: proto-oncogene tyrosine-protein kinase Src-like isoform X1 [K05704; EC 2.7.10.2]
csnk2a2b (117539669): casein kinase II subunit alpha' isoform X1 [K03097; EC 2.7.11.1]
rock2a (117539718): LOW QUALITY PROTEIN: rho-associated protein kinase 2 [K17388; EC 2.7.11.39]
nlk1 (117539816): nemo-like kinase, type 1 [K04468; EC 2.7.11.24]
radil2a (117539864): RA_Radil_like and Myo5p-like_CBD_Rasip1 domain-containing protein isoform X1 [K26418]
tcf7 (117540208): transcription factor 7 isoform X1 [K02620]
ccm2 (117540323): cerebral cavernous malformations protein 2 homolog [K26416]
nectin3a (117540387): nectin-3-like protein isoform X1 [K06592]
117540526: programmed cell death protein 10 [K18269]
fyna (117540611): tyrosine-protein kinase fyna [K05703; EC 2.7.10.2]
snai1b (117540710): LOW QUALITY PROTEIN: snail family zinc finger 1b [K05707]
ctnnb1 (117540803): catenin beta-1 [K02105]
nectin4b (117540881): nectin-4 isoform X1 [K06593]
si:dkey-222b8.1 (117540958): mothers against decapentaplegic homolog 4 isoform X1 [K04501]
insra (117541280): LOW QUALITY PROTEIN: insulin receptor a [K04527; EC 2.7.10.1]
117541521: WAS protein family, member 3 [K06083]
117541527: insulin-like growth factor 1 receptor [K05087; EC 2.7.10.1]
rhoab (117541780): rho-related GTP-binding protein RhoA-B [K04513]
117541869: LOW QUALITY PROTEIN: receptor-type tyrosine-protein phosphatase mu-like [K05693; EC 3.1.3.48]
yes1 (117541878): tyrosine-protein kinase yes [K05705; EC 2.7.10.2]
117541926: receptor-type tyrosine-protein phosphatase F isoform X1 [K05695; EC 3.1.3.48]
117542099: rho-related GTP-binding protein RhoA-D [K04513]
117542140: LOW QUALITY PROTEIN: rho GTPase-activating protein 29-like [K20644]
myl12.2 (117542174): myosin, light chain 12, genome duplicate 2 isoform X1 [K12757]
117542525: Ras-related C3 botulinum toxin substrate 2 [K07860]
csnk2b (117542595): casein kinase II subunit beta [K03115]
117542627: TGF-beta receptor type-2 [K04388; EC 2.7.11.30]
krit1 (117542651): krev interaction trapped protein 1 [K17705]
nectin4a (117542760): nectin-4 isoform X1 [K06593]
117542978: cell division control protein 42 homolog isoform X1 [K04393]
tcf7l2 (117543165): LOW QUALITY PROTEIN: transcription factor 7-like 2 [K04491]
rasip1 (117543171): ras-interacting protein 1 [K26417]
117543268: vinculin isoform X1 [K05700]
ctnna2 (117543447): catenin alpha-2 [K05691]
arhgap29a (117543635): rho GTPase-activating protein 29 isoform X1 [K20644]
snai1a (117543802): snail family zinc finger 1a [K05707]
fgfr1a (117543910): fibroblast growth factor receptor 1-A isoform X1 [K04362; EC 2.7.10.1]
mapk3 (117544100): mitogen-activated protein kinase 3 [K04371; EC 2.7.11.24]
lmo7a (117544486): LIM domain only protein 7 isoform X1 [K06084]
myl12.1 (117544682): myosin, light chain 12, genome duplicate 1 [K12757]
117544800: tyrosine-protein kinase yes-like [K05705; EC 2.7.10.2]
rac1a (117544903): ras-related C3 botulinum toxin substrate 1 isoform X1 [K04392]
erbb2 (117544977): receptor tyrosine-protein kinase erbB-2 isoform X1 [K05083; EC 2.7.10.1]
mylpfb (117545032): myosin light chain, phosphorylatable, fast skeletal muscle b [K12758]
117545363: cell division control protein 42 homolog [K04393]
117545777: cadherin 1, type 1, E-cadherin [K05689]
117545976: rho-related GTP-binding protein RhoA-C-like [K04513]
cdh5 (117546317): LOW QUALITY PROTEIN: cadherin-5 [K06533]
mapk1 (117546425): mitogen-activated protein kinase 1 [K04371; EC 2.7.11.24]
tjp1a (117546946): LOW QUALITY PROTEIN: tight junction protein ZO-1 [K05701]
insrb (117547212): insulin receptor b [K04527; EC 2.7.10.1]
wasb (117547451): LOW QUALITY PROTEIN: WASP actin nucleation promoting factor b [K05747]
117547470: LIM domain only protein 7-like isoform X1 [K06084]
117547686: rho-related GTP-binding protein RhoA-C [K04513]
mylpfa (117548336): myosin light chain, phosphorylatable, fast skeletal muscle a [K12758]
rac1b (117548381): ras-related C3 botulinum toxin substrate 1b [K04392]
crebbpb (117548406): CREB binding protein b isoform X1 [K04498; EC 2.3.1.48]
117548550: LOW QUALITY PROTEIN: brain-specific angiogenesis inhibitor 1-associated protein 2-like [K05627]
smad3a (117549346): mothers against decapentaplegic homolog 3a isoform X1 [K23605]
117549611: poliovirus receptor-related protein 2 [K06531]
pard3aa (117550227): partitioning defective 3 homolog isoform X1 [K04237]
117550721: cadherin 1, type 1, E-cadherin [K05689]
117550746: cadherin 1, type 1, E-cadherin [K05689]
si:dkey-197j19.6 (117551022): wiskott-Aldrich syndrome protein isoform X1 [K23612]
117551071: rho-related GTP-binding protein RhoA-B [K04513]
117551629: programmed cell death protein 10-like [K18269]
cdc42l (117551817): cell division cycle 42, like [K04393]
117552280: sorbin and SH3 domain containing protein 1 [K06086]
baiap2b (117553534): brain-specific angiogenesis inhibitor 1-associated protein 2 isoform X1 [K05627]
radil2b (117553550): ras-associating and dilute domain-containing protein [K26418]
117553895: TGF-beta receptor type-2 [K04388; EC 2.7.11.30]
117553928: casein kinase II subunit beta [K03115]
117554015: casein kinase II subunit alpha [K03097; EC 2.7.11.1]
wasf3b (117554998): LOW QUALITY PROTEIN: wiskott-Aldrich syndrome protein family member 3b [K06083]
117555180: synovial sarcoma, X breakpoint 2 interacting protein [K06085]
nlk2 (117555593): serine/threonine-protein kinase NLK [K04468; EC 2.7.11.24]
117555707: catenin (cadherin-associated protein), delta 1 [K05690]
radil (117556157): LOW QUALITY PROTEIN: ras-associating and dilute domain-containing protein [K26418]
actb1 (117556245): actin, cytoplasmic 1 [K05692]
117556347: transcription factor 7-like 1-A [K04490]
ptpn6 (117556349): tyrosine-protein phosphatase non-receptor type 6 [K05697; EC 3.1.3.48]
117556533: Rho-associated protein kinase 2 [K17388; EC 2.7.11.39]
ctnna1 (117556950): catenin alpha-1 [K05691]
actn4 (117557093): alpha-actinin-4 isoform X1 [K05699]
117557151: tyrosine-protein kinase Fyn isoform X1 [K05703; EC 2.7.10.2]
igf1ra (117557655): LOW QUALITY PROTEIN: insulin-like growth factor 1a receptor [K05087; EC 2.7.10.1]
ssx2ipa (117557874): synovial sarcoma, X breakpoint 2 interacting protein a isoform X1 [K06085]
snai2 (117558391): zinc finger protein SNAI2 [K05706]
rock1 (117558492): rho-associated protein kinase 1 isoform X1 [K04514; EC 2.7.11.39]
egfra (117558498): epidermal growth factor receptor [K04361; EC 2.7.10.1]
117558648: mothers against decapentaplegic homolog 4 [K04501]
farp2 (117559008): FERM, ARHGEF and pleckstrin domain-containing protein 2 isoform X1 [K06082]
117559500: cell division control protein 42 homolog [K04393]
ctnnd1 (117560260): LOW QUALITY PROTEIN: catenin delta-1 [K05690]
myl7 (117560275): myosin regulatory light chain 2, atrial isoform [K12754]
ptprfa (117560524): protein tyrosine phosphatase receptor type Fa isoform X1 [K05695; EC 3.1.3.48]
117560643: partitioning defective 3 homolog isoform X1 [K04237]
tcf7l1b (117561075): transcription factor 7-like 1-B isoform X1 [K04490]
crebbpa (117561595): LOW QUALITY PROTEIN: CREB-binding protein [K04498; EC 2.3.1.48]
si:ch211-286b5.4 (117561720): afadin- and alpha-actinin-binding protein [K06085]
myl2a (117561898): myosin regulatory light chain 2, ventricular/cardiac muscle isoform [K10351]
nectin1b (117562013): nectin cell adhesion molecule 1b [K06081]
117562791: LOW QUALITY PROTEIN: neural Wiskott-Aldrich syndrome protein-like [K23612]
117562919: catenin beta 1 [K02105]
wasf2 (117562933): wiskott-Aldrich syndrome protein family member 2 [K05748]
117563185: E3 ubiquitin-protein ligase SMURF2 [K04678; EC 2.3.2.26]

[Related pathways]
MAPK signaling pathway; Cytokine-cytokine receptor interaction; Wnt signaling pathway; TGF-beta signaling pathway; Tight junction; Regulation of actin cytoskeleton
